Organism: Brassica rapa
Source: MapMan bin assignment (PLAZA 5.0)

Genes assigned to this bin (4):
BraA02t05591Z, BraA03t10332Z, BraA05t20478Z, BraA10t44007Z

MapMan bin: Photosynthesis > calvin cycle > ribulose-1,5-bisphosphat carboxylase/oxygenase (RuBisCo) activity > RuBisCo assembly > auxiliary co-chaperone (CPN20)
Identifier: 1.2.1.2.2
Parent bin: Photosynthesis > calvin cycle > ribulose-1,5-bisphosphat carboxylase/oxygenase (RuBisCo) activity > RuBisCo assembly
